# Taurine and hypotaurine metabolism - Deefgea tanakiae
KEGG pathway dtk00430
Organism: Deefgea tanakiae (Prokaryotes > Bacteria > Betaproteobacteria > Deefgea)
Genes are placed on KEGG's reference pathway by orthology. The organism may not use every step.
Class: Metabolism > Metabolism of other amino acids

Phosphate acetyltransferase-acetate kinase pathway, acetyl-CoA => acetate (module M00579, complete in this genome):
1) Acetyl-CoA <=> Acetyl phosphate. Acetyl-CoA + Orthophosphate <=> CoA + Acetyl phosphate (R00230, EC 2.3.1.8). Catalysed by phosphate acetyltransferase: K4H28_14365; phosphate acetyltransferase: pta (K4H28_15310).
2) Acetyl phosphate <=> Acetate. ATP + Acetate <=> ADP + Acetyl phosphate (R00315, EC 2.7.2.1). Catalysed by acetate kinase: K4H28_14370.

Further reactions:
L-Glutamate => 2-Oxoglutarate. L-Glutamate + NAD+ + H2O <=> 2-Oxoglutarate + Ammonia + NADH + H+ (R00243, EC 1.4.1.2). Catalysed by glutamate dehydrogenase: K4H28_06355.
L-Alanine <=> Pyruvate. L-Alanine + NAD+ + H2O <=> Pyruvate + Ammonia + NADH + H+ (R00396, EC 1.4.1.1). Catalysed by alanine dehydrogenase: ald (K4H28_00100).

Modules complete in this genome:
Phosphate acetyltransferase-acetate kinase pathway, acetyl-CoA => acetate (M00579)
